A KEGG organism pathway
Organism: Shewanella cyperi (Prokaryotes > Bacteria > other Gammaproteobacteria > Shewanella)
The steps and any description are KEGG's general ones. This genome's genes are matched to them by orthology.
Only part of this genome's gene assignments is listed here.

[Reaction sequence 1]
(1) L-Glutamate => N-Acetyl-L-glutamate. Acetyl-CoA + L-Glutamate <=> CoA + N-Acetyl-L-glutamate (R00259, EC 2.3.1.1). Catalysed by amino-acid N-acetyltransferase: argA (JYB88_01525).
(2) N-Acetyl-L-glutamate => N-Acetyl-L-glutamate 5-phosphate. ATP + N-Acetyl-L-glutamate <=> ADP + N-Acetyl-L-glutamate 5-phosphate (R02649, EC 2.7.2.8). Catalysed by acetylglutamate kinase: argB (JYB88_01250).
(3) N-Acetyl-L-glutamate 5-phosphate => N-Acetyl-L-glutamate 5-semialdehyde. N-Acetyl-L-glutamate 5-semialdehyde + Orthophosphate + NADP+ <=> N-Acetyl-L-glutamate 5-phosphate + NADPH + H+ (R03443, EC 1.2.1.38). Catalysed by N-acetyl-gamma-glutamyl-phosphate reductase: argC (JYB88_01245).
(4) N-Acetyl-L-glutamate 5-semialdehyde => N-Acetylornithine. N-Acetylornithine + 2-Oxoglutarate <=> N-Acetyl-L-glutamate 5-semialdehyde + L-Glutamate (R02283, EC 2.6.1.11). Catalysed by acetylornithine/N-succinyldiaminopimelate aminotransferase: JYB88_09540.
(5) N-Acetylornithine => L-Ornithine. N-Acetylornithine + H2O <=> Acetate + L-Ornithine (R00669, EC 3.5.1.16). Catalysed by acetylornithine deacetylase: argE (JYB88_01240).

[Reaction sequence 2 (genes listed for only part of it)]
(1) L-Glutamate => N-Acetyl-L-glutamate. Reaction R00259 (argA), as in step 1 of reaction sequence 1.
(2) N-Acetyl-L-glutamate => N-Acetyl-L-glutamate 5-phosphate. Reaction R02649 (argB), as in step 2 of reaction sequence 1.
(3) N-Acetyl-L-glutamate 5-phosphate => N-Acetyl-L-glutamate 5-semialdehyde. Reaction R03443 (argC), as in step 3 of reaction sequence 1.
(4) N-Acetyl-L-glutamate 5-semialdehyde => N-Acetylornithine. Reaction R02283 (JYB88_09540), as in step 4 of reaction sequence 1.
(5) N-Acetylornithine + Carbamoyl phosphate => N-Acetyl-L-citrulline. Reaction R07245.
(6) N-Acetyl-L-citrulline => L-Citrulline. N-Acetyl-L-citrulline + H2O <=> Acetate + L-Citrulline (R09107, EC 3.5.1.16). Catalysed by acetylornithine deacetylase: argE.
(7) L-Citrulline + L-Aspartate => N-(L-Arginino)succinate. ATP + L-Citrulline + L-Aspartate <=> AMP + Diphosphate + N-(L-Arginino)succinate (R01954, EC 6.3.4.5). Catalysed by argininosuccinate synthase: JYB88_01260.
(8) N-(L-Arginino)succinate => L-Arginine + Fumarate. N-(L-Arginino)succinate <=> Fumarate + L-Arginine (R01086, EC 4.3.2.1). Catalysed by argininosuccinate lyase: argH (JYB88_01265).

[Reaction sequence 3 (genes listed for only part of it)]
(1) Ammonia => L-Glutamine. ATP + L-Glutamate + Ammonia <=> ADP + Orthophosphate + L-Glutamine (R00253, EC 6.3.1.2). Catalysed by glutamine synthetase: JYB88_03405, glnA (JYB88_17245).
(2) L-Glutamine => Carbamoyl phosphate. 2 ATP + L-Glutamine + HCO3- + H2O <=> 2 ADP + Orthophosphate + L-Glutamate + Carbamoyl phosphate (R00575, EC 6.3.5.5). Catalysed by carbamoyl-phosphate synthase large subunit: carB (JYB88_12785); carbamoyl-phosphate synthase small subunit: carA (JYB88_12790).
(3) Carbamoyl phosphate => L-Citrulline. Reaction R01398.
(4) L-Citrulline => N-(L-Arginino)succinate. Reaction R01954 (JYB88_01260), as in step 7 of reaction sequence 2.
(5) N-(L-Arginino)succinate => L-Arginine. Reaction R01086 (argH), as in step 8 of reaction sequence 2.
(6) L-Arginine => CO2 + Ammonia. Reaction R13308.

[Further reactions]
- L-Glutamine => Ammonia. L-Glutamine + H2O <=> L-Glutamate + Ammonia (R00256, EC 3.5.1.2, 6.3.5.5). Catalysed by glutaminase: glsB (JYB88_04725); carbamoyl-phosphate synthase large subunit: carB; carbamoyl-phosphate synthase small subunit: carA.
- 2-Oxoglutarate => L-Glutamate. L-Alanine + 2-Oxoglutarate <=> Pyruvate + L-Glutamate (R00258, EC 2.6.1.2). Catalysed by alanine-synthesizing transaminase: JYB88_09180.
- 2-Oxoglutarate => L-Glutamate. L-Aspartate + 2-Oxoglutarate <=> Oxaloacetate + L-Glutamate (R00355, EC 2.6.1.1). Catalysed by aspartate aminotransferase: JYB88_09010.

The pathway described above: Arginine biosynthesis - Shewanella cyperi
KEGG pathway scyp00220
Class: Metabolism > Amino acid metabolism

[Modules complete in this genome]
- Ornithine biosynthesis, glutamate => ornithine (M00028)
